L-leucine degradation in Exserohilum turcica Et28A

Class: Amino-acid degradation. Proteins placed by automatic annotation (unreviewed entries).

Sub-pathway: (S)-3-hydroxy-3-methylglutaryl-CoA from 3-isovaleryl-CoA
Step 2 of 3: methylcrotonoyl-CoA carboxylase (EC 6.4.1.4). Genes: SETTUDRAFT_136390 (R0K4P9)
  3-methylbut-2-enoyl-CoA + hydrogencarbonate + ATP = 3-methyl-(2E)-glutaconyl-CoA + ADP + phosphate + H(+) [RHEA:13589]
